A KEGG organism pathway
Organism: Neisseria brasiliensis (Prokaryotes > Bacteria > Betaproteobacteria > Neisseria)
Genes are placed on KEGG's reference pathway by orthology. The organism may not use every step.

Reaction sequence 1 (genes listed for only part of it)
1. D-Glyceraldehyde 3-phosphate + Pyruvate <=> 1-Deoxy-D-xylulose 5-phosphate. Pyruvate + D-Glyceraldehyde 3-phosphate <=> 1-Deoxy-D-xylulose 5-phosphate + CO2 (R05636, EC 2.2.1.7). Catalysed by 1-deoxy-D-xylulose-5-phosphate synthase: GJV52_03120.
2. 1-Deoxy-D-xylulose 5-phosphate => 2-C-Methyl-D-erythritol 4-phosphate. 2-C-Methyl-D-erythritol 4-phosphate + NADP+ <=> 1-Deoxy-D-xylulose 5-phosphate + NADPH + H+ (R05688, EC 1.1.1.267). Catalysed by 1-deoxy-D-xylulose-5-phosphate reductoisomerase: GJV52_04800.
3. 2-C-Methyl-D-erythritol 4-phosphate => 4-(Cytidine 5'-diphospho)-2-C-methyl-D-erythritol. 2-C-Methyl-D-erythritol 4-phosphate + CTP <=> 4-(Cytidine 5'-diphospho)-2-C-methyl-D-erythritol + Diphosphate (R05633, EC 2.7.7.60). Catalysed by 2-C-methyl-D-erythritol 4-phosphate cytidylyltransferase: GJV52_09905.
4. 4-(Cytidine 5'-diphospho)-2-C-methyl-D-erythritol => 2-Phospho-4-(cytidine 5'-diphospho)-2-C-methyl-D-erythritol. 4-(Cytidine 5'-diphospho)-2-C-methyl-D-erythritol + ATP <=> 2-Phospho-4-(cytidine 5'-diphospho)-2-C-methyl-D-erythritol + ADP (R05634, EC 2.7.1.148). Catalysed by 4-diphosphocytidyl-2-C-methyl-D-erythritol kinase: ispE (GJV52_10165).
5. 2-Phospho-4-(cytidine 5'-diphospho)-2-C-methyl-D-erythritol => 2-C-Methyl-D-erythritol 2,4-cyclodiphosphate. 2-Phospho-4-(cytidine 5'-diphospho)-2-C-methyl-D-erythritol <=> 2-C-Methyl-D-erythritol 2,4-cyclodiphosphate + CMP (R05637, EC 4.6.1.12). Catalysed by 2-C-methyl-D-erythritol 2,4-cyclodiphosphate synthase: GJV52_09910.
6. 2-C-Methyl-D-erythritol 2,4-cyclodiphosphate => 1-Hydroxy-2-methyl-2-butenyl 4-diphosphate. 2-C-Methyl-D-erythritol 2,4-cyclodiphosphate + 2 Reduced ferredoxin <=> 1-Hydroxy-2-methyl-2-butenyl 4-diphosphate + H2O + 2 Oxidized ferredoxin (R08689, EC 1.17.7.1). Catalysed by (E)-4-hydroxy-3-methylbut-2-enyl-diphosphate synthase: ispG (GJV52_10610). Alternatively: 1-Hydroxy-2-methyl-2-butenyl 4-diphosphate + H2O + Oxidized flavodoxin <=> 2-C-Methyl-D-erythritol 2,4-cyclodiphosphate + Reduced flavodoxin (R10859, EC 1.17.7.3). Catalysed by (E)-4-hydroxy-3-methylbut-2-enyl-diphosphate synthase: ispG.
7. 1-Hydroxy-2-methyl-2-butenyl 4-diphosphate => Isopentenyl diphosphate. 1-Hydroxy-2-methyl-2-butenyl 4-diphosphate + 2 Reduced ferredoxin + 2 H+ <=> Isopentenyl diphosphate + 2 Oxidized ferredoxin + H2O (R05884, EC 1.17.7.4). Catalysed by 4-hydroxy-3-methylbut-2-en-1-yl diphosphate reductase: ispH (GJV52_03340).
8. Isopentenyl diphosphate <=> Dimethylallyl diphosphate. Reaction R01123. No gene is listed for this step.

Reaction sequence 2 (genes listed for only part of it)
1. Dimethylallyl diphosphate + Isopentenyl diphosphate => Geranyl diphosphate. Dimethylallyl diphosphate + Isopentenyl diphosphate <=> Diphosphate + Geranyl diphosphate (R01658, EC 2.5.1.1). Catalysed by farnesyl diphosphate synthase: GJV52_05125.
2. Geranyl diphosphate + Isopentenyl diphosphate => trans,trans-Farnesyl diphosphate. Geranyl diphosphate + Isopentenyl diphosphate <=> Diphosphate + trans,trans-Farnesyl diphosphate (R02003, EC 2.5.1.10). Catalysed by farnesyl diphosphate synthase: GJV52_05125.
3. trans,trans-Farnesyl diphosphate + Isopentenyl diphosphate => Geranylgeranyl diphosphate. Reaction R02061. No gene is listed for this step.

Further reactions
- trans-Anhydromevalonate 5-phosphate => Isopentenyl phosphate. trans-Anhydromevalonate 5-phosphate <=> Isopentenyl phosphate + CO2 (R12895, EC 4.1.1.126). Catalysed by flavin prenyltransferase: GJV52_04440.
- 1-Hydroxy-2-methyl-2-butenyl 4-diphosphate => Dimethylallyl diphosphate. Dimethylallyl diphosphate + 2 Oxidized ferredoxin + H2O <=> 1-Hydroxy-2-methyl-2-butenyl 4-diphosphate + 2 Reduced ferredoxin + 2 H+ (R08210, EC 1.17.7.4). Catalysed by 4-hydroxy-3-methylbut-2-en-1-yl diphosphate reductase: ispH.
- trans,trans-Farnesyl diphosphate => di-trans,poly-cis-Undecaprenyl diphosphate. trans,trans-Farnesyl diphosphate + 8 Isopentenyl diphosphate <=> di-trans,poly-cis-Undecaprenyl diphosphate + 8 Diphosphate (R06447, EC 2.5.1.31). Catalysed by undecaprenyl diphosphate synthase: GJV52_04810.
- trans,trans-Farnesyl diphosphate => all-trans-Octaprenyl diphosphate. trans,trans-Farnesyl diphosphate + 5 Isopentenyl diphosphate <=> all-trans-Octaprenyl diphosphate + 5 Diphosphate (R09248, EC 2.5.1.90). Catalysed by octaprenyl-diphosphate synthase: ispB (GJV52_07720).

Name of this pathway: Terpenoid backbone biosynthesis - Neisseria brasiliensis
KEGG pathway nbl00900
Class: Metabolism > Metabolism of terpenoids and polyketides

Terpenoids, also known as isoprenoids, are a large class of natural products consisting of isoprene (C5) units. There are two biosynthetic pathways, the mevalonate pathway and the non-mevalonate pathway or the MEP/DOXP pathway, for the terpenoid building blocks: isopentenyl diphosphate (IPP) and dimethylallyl diphosphate (DMAPP). The action of prenyltransferases then generates higher-order building blocks: geranyl diphosphate (GPP), farsenyl diphosphate (FPP), and geranylgeranyl diphosphate (GGPP), which are the precursors of monoterpenoids (C10), sesquiterpenoids (C15), and diterpenoids (C20), respectively. Condensation of these building blocks gives rise to the precursors of sterols (C30) and carotenoids (C40). The MEP/DOXP pathway is absent in higher animals and fungi, but in green plants the MEP/DOXP and mevalonate pathways co-exist in separate cellular compartments. The MEP/DOXP pathway, operating in the plastids, is responsible for the formation of essential oil monoterpenes and linalyl acetate, some sesquiterpenes, diterpenes, and carotenoids and phytol. The mevalonate pathway, operating in the cytosol, gives rise to triterpenes, sterols, and most sesquiterpenes.
